# Nonribosomal peptide structures - Streptomyces rubrolavendulae
KEGG pathway srn01054
Organism: Streptomyces rubrolavendulae (Prokaryotes > Bacteria > Actinomycetota > Streptomyces)
Projected from a reference pathway through KEGG orthologs, so not all of it need apply to this organism.
Class: Metabolism > Metabolism of terpenoids and polyketides

[Genes]
tycC_2 (A4G23_04385): Tyrocidine synthase 3 [K16098]
tycC_3 (A4G23_04390): Tyrocidine synthase 3 [K16099]
lgrB_2 (A4G23_04382): Linear gramicidin synthase subunit B [K16100]
srfAA_1 (A4G23_04384): Surfactin synthase subunit 1 [K16101]
tycC_1 (A4G23_04376): Tyrocidine synthase 3 [K16102]
lgrB_1 (A4G23_04378): Linear gramicidin synthase subunit B [K16103]
mmgC_6 (A4G23_04381): Acyl-CoA dehydrogenase [K16104]
argF_1 (A4G23_04379): Ornithine carbamoyltransferase [K16105]
